Organism: Senna tora. Proteins placed by automatic annotation (unreviewed entries).

Sub-pathway: isopentenyl diphosphate from 1-deoxy-D-xylulose 5-phosphate
Step 1 of 6: 1-deoxy-D-xylulose-5-phosphate reductoisomerase (EC 1.1.1.267). Genes: G2W53_017012 (A0A834TP53), G2W53_038250 (A0A834W6L8)
  2-C-methyl-D-erythritol 4-phosphate + NADP(+) = 1-deoxy-D-xylulose 5-phosphate + NADPH + H(+) [RHEA:13717]
Step 4 of 6: 2-C-methyl-D-erythritol 2,4-cyclodiphosphate synthase (EC 4.6.1.12). Genes: G2W53_019390 (A0A834TWV2)
  4-CDP-2-C-methyl-D-erythritol 2-phosphate = 2-C-methyl-D-erythritol 2,4-cyclic diphosphate + CMP [RHEA:23864]

Pathway: isopentenyl diphosphate biosynthesis via DXP pathway (isoprenoid biosynthesis) in Senna tora.
